Adenosylcobalamin biosynthesis in Porphyromonas gingivalis W83

Class: Cofactor biosynthesis. Proteins placed by automatic annotation (unreviewed entries).

Sub-pathway: cob(II)yrinate a,c-diamide from sirohydrochlorin (anaerobic route)
Step 6 of 10: cobalt-precorrin-5B (C(1))-methyltransferase (EC 2.1.1.195). Genes: cbiD (PG_0210, Q7MXH8)
  Co-precorrin-5B + S-adenosyl-L-methionine = Co-precorrin-6A + S-adenosyl-L-homocysteine [RHEA:26285]
Step 10 of 10: cobyrinate a,c-diamide synthase (glutamine-hydrolyzing) (EC 6.3.5.11). Genes: cbiA (PG_1163, Q7MVB3)
  cob(II)yrinate + 2 L-glutamine + 2 ATP + 2 H2O = cob(II)yrinate a,c diamide + 2 L-glutamate + 2 ADP + 2 phosphate + 2 H(+) [RHEA:26289]

Sub-pathway: adenosylcobalamin from cob(II)yrinate a,c-diamide
Step 2 of 7: corrinoid adenosyltransferase (EC 2.5.1.17). Genes: PG_1162 (Q7MVB4)
  2 cob(II)yrinate a,c diamide + reduced [electron-transfer flavoprotein] + 2 ATP = 2 adenosylcob(III)yrinate a,c-diamide + 2 triphosphate + oxidized [electron-transfer flavoprotein] + 3 H(+) [RHEA:11528]
  2 cob(II)alamin + reduced [electron-transfer flavoprotein] + 2 ATP = 2 adenosylcob(III)alamin + 2 triphosphate + oxidized [electron-transfer flavoprotein] + 3 H(+) [RHEA:28671]
Step 2 of 7: corrinoid adenosyltransferase (EC 2.5.1.17). Genes: PG_1124 (Q7MVE3)
  2 cob(II)alamin + reduced [electron-transfer flavoprotein] + 2 ATP = 2 adenosylcob(III)alamin + 2 triphosphate + oxidized [electron-transfer flavoprotein] + 3 H(+) [RHEA:28671]
  2 cob(II)yrinate a,c diamide + reduced [electron-transfer flavoprotein] + 2 ATP = 2 adenosylcob(III)yrinate a,c-diamide + 2 triphosphate + oxidized [electron-transfer flavoprotein] + 3 H(+) [RHEA:11528]
Step 5 of 7: adenosylcobinamide-phosphate guanylyltransferase (EC 2.7.7.62); adenosylcobinamide kinase (EC 2.7.1.156). Genes: cobU (PG_0701, Q7MWC7)
  adenosylcob(III)inamide phosphate + GTP + H(+) = adenosylcob(III)inamide-GDP + diphosphate [RHEA:22712]
  adenosylcob(III)inamide + ATP = adenosylcob(III)inamide phosphate + ADP + H(+) [RHEA:15769]
  adenosylcob(III)inamide + GTP = adenosylcob(III)inamide phosphate + GDP + H(+) [RHEA:15765]
Step 7 of 7: adenosylcobinamide-GDP ribazoletransferase (EC 2.7.8.26). Genes: cobS (PG_0703, Q7MWC5)
  alpha-ribazole 5'-phosphate + adenosylcob(III)inamide-GDP = adenosylcob(III)alamin 5'-phosphate + GMP + H(+) [RHEA:23560]
  alpha-ribazole + adenosylcob(III)inamide-GDP = adenosylcob(III)alamin + GMP + H(+) [RHEA:16049]

Not placed at a step:
Member: threonine-phosphate decarboxylase (EC 4.1.1.81). Genes: PG_1160 (Q7MVB5)
  O-phospho-L-threonine + H(+) = (R)-1-aminopropan-2-yl phosphate + CO2 [RHEA:11492]
Other members. Genes: cbiB (PG_1159, Q7MVB6), PG_0213 (Q7MXH5), cobL (PG_0212, Q7MXH6), cbiGF (PG_0211, Q7MXH7)
